Organism: Sphingomonas adhaesiva. Proteins placed by automatic annotation (unreviewed entries).

Sub-pathway: (S)-allantoin from urate
Step 3 of 3: 2-oxo-4-hydroxy-4-carboxy-5-ureidoimidazoline decarboxylase (EC 4.1.1.97). Genes: uraD (COA07_15000, A0A2A4I4B7)
  5-hydroxy-2-oxo-4-ureido-2,5-dihydro-1H-imidazole-5-carboxylate + H(+) = (S)-allantoin + CO2 [RHEA:26301]

Pathway: urate degradation (purine metabolism) in Sphingomonas adhaesiva.
